IgSF CAM signaling - Rhincodon typus (whale shark)
KEGG pathway rtp04517
Organism: Rhincodon typus (whale shark) (Eukaryotes > Animals > other Vertebrates > Cartilaginous fishes)
Projected from a reference pathway through KEGG orthologs, so not all of it need apply to this organism.

Interactions and regulation (reference wiring, genes placed by orthology):
nrcama binds nrcama.
nrcama activates 109911439 [NRP2], ank3b/109928744 [ANK2], 109918872 [EZR] and kcnq3/109923583 [KCNQ2].
ank3b/109928744 [ANK2] binds sptbn1 group (sptbn1, sptbn5, sptan1, 109918809 [SPTBN2]).
109918872 [EZR] binds 109911251 [ACTB_G1] group (109911251 [ACTB_G1], 109911698 [ACTB_G1], 109915807 [ACTB_G1], 109915836 [ACTB_G1], 109920530 [ACTB_G1], 109925462 [ACTB_G1], 109925500 [ACTB_G1]).
109912754 [FYN]/109921818 [SRC] activates 109911121 [RHOA].
nfasca binds nrcama.
cntn1b binds nrcama.
gldn binds nrcama.
nck1b activates cdc42 and 109913495 [RAC1]/109924676 [RAC1]/109938489 [RAC1].
109939010 [PAK1] activates cdc42 and 109913495 [RAC1]/109924676 [RAC1]/109938489 [RAC1].
plcg2/109912305 [PLCG1]/109939029 [PLCG1] activates D-myo-Inositol 1,4,5-trisphosphate.
jam2a/125482589 [JAM3] binds jam2a.
jam2a activates the complex of pard3aa + 109927017 [PARD6] + prkci and 109910664 [TJP2].
itga4/109934950 [ITGB1] binds jam2a.
jam2a/125482589 [JAM3] binds 125482589 [JAM3].
125482589 [JAM3] activates the complex of pard3aa + 109927017 [PARD6] + prkci and 109910664 [TJP2].
cxadr binds 125482589 [JAM3].
109915473 [ITGB2] binds 125482589 [JAM3].
afdna activates 109924294 [RAP1B].
109927338 [RAPGEF6]/125480966 [RAPGEF2] activates 109924294 [RAP1B].
gldn binds nfasca.
nfasca activates ank3b/109928744 [ANK2] and 109918872 [EZR].
109934900 [MAP2] binds 109919235 [TUBA] group (109919235 [TUBA], 109921125 [TUBA], 109923094 [TUBA], 109924346 [TUBA], 109924431 [TUBA], 109925445 [TUBA], 109936906 [TUBA], 109936907 [TUBA], 109936908 [TUBA], 109938199 [TUBA], 109938200 [TUBA], 125480938 [TUBA], 109910662 [TUBB], 109914558 [TUBB], 109916023 [TUBB], 109919686 [TUBB], 109926158 [TUBB], 109930153 [TUBB], 109931240 [TUBB], 109931241 [TUBB], 109937237 [TUBB], 109938363 [TUBB], 125481339 [TUBB]).
slit2 binds robo2.
robo2 activates srgap2/srgap3 and 109930229 [ABL1].
robo2 inhibits akt3a/109931632 [AKT].
109930229 [ABL1] inhibits ctnnb1 by phosphorylation.
ctnnb1 binds 109918703 [CDH2].
srgap2/srgap3 inhibits cdc42 and 109911121 [RHOA].
akt3a/109931632 [AKT] inhibits gsk3ba by phosphorylation.
gsk3ba inhibits ctnnb1 by phosphorylation.
robo3 activates robo2.
109914221 [ITGB3] binds 125482589 [JAM3].
109918244 [JAM4] binds 109918244 [JAM4].
109918244 [JAM4] activates magi1b.
125482589 [JAM3] binds cxadr.
cxadr activates 109918161 [MPDZ], magi1b and 109927338 [RAPGEF6].
magi1b activates 109924294 [RAP1B].
109927338 [RAPGEF6] activates 109924294 [RAP1B].
cxadr binds cxadr.
nrcama binds nfasca.
The complex of cntnap1 + cntn1b binds nfasca.
robo2 inhibits nck1b.
srgap2/srgap3 inhibits the complex of 109913798 [MYH9s]/109916081 [MYH9s]/109930294 [MYH9s] + 109927812 [MYL12]/109933200 [MYL9]/109925643 [MYL6].
nck1b activates the complex of 125481460 [WASL] + pak5 group (pak5, 109939010 [PAK1], 109911747 [PAK2], 109911891 [PAK3]).
The complex of 125481460 [WASL] + pak5 group activates 109911251 [ACTB_G1] group.
109918445 [ESAM] binds 109918445 [ESAM].
109918445 [ESAM] activates magi1b.
cntn1b binds cntn1b.
cntn1b activates 109912754 [FYN].
nfasca binds cntn1b.
nrcama binds cntn1b.
cntnap1 activates cntn1b.
slit2 binds robo4.
robo4 activates cdc42 and git1.
git1 inhibits 109916811 [ARF6]/109917540 [ARF6]/109918061 [ARF6].
109916811 [ARF6]/109917540 [ARF6]/109918061 [ARF6] activates 109913495 [RAC1]/109924676 [RAC1]/109938489 [RAC1].
cdc42 activates baiap2a.
baiap2a indirectly activates 109911251 [ACTB_G1] group.
ptprfa/109939107 [PTPRD]/109930527 [PTPRS] binds ptprfa/109939107 [PTPRD]/109930527 [PTPRS].
ptprfa/109939107 [PTPRD]/109930527 [PTPRS] activates ppfia2/109913884 [PPFIA]/109915634 [PPFIA] and caskin1/109922660 [CASKIN].
ppfia2/109913884 [PPFIA]/109915634 [PPFIA] activates 109931831 [ERC1], 109919852 [RIMS1], git1 and grip1/grip2b.
lrfn5a/125480970 [LRFN5] binds ptprfa/109939107 [PTPRD]/109930527 [PTPRS].
lrrc4ba binds ptprfa/109939107 [PTPRD]/109930527 [PTPRS].
lrrc4ca binds ptprfa.
109915467 [CD2AP] indirectly activates 109927026 [NPHS2].
109927026 [NPHS2] activates 109928370 [TRPC6] and 109911251 [ACTB_G1] group.
nck1b/nck2b indirectly activates 125481460 [WASL].
125481460 [WASL] indirectly activates arpc4 group (arpc4, arpc3, actr2a, arpc2, 109914071 [ARPC5], 109920336 [ARPC1A_B], 109921031 [ARPC1A_B], 109922571 [ACTR3], 109933155 [ACTR3]).
arpc4 group activates 109911251 [ACTB_G1] group.
magi1b/magi2a activates 109911251 [ACTB_G1] group.
ntrk3a binds 109930527 [PTPRS].
109930527 [PTPRS] activates ctnnb1 by dephosphorylation.
ctnnb1 binds 109937057 [CDH1].
slitrk5 group (slitrk5, slitrk6, slitrk2, 109914056 [SLITRK1]) binds 109930527 [PTPRS].
il1rapl1b/il1rapl2 binds 109939107 [PTPRD].
109939107 [PTPRD] activates 109911204 [MTSS1]/109927803 [MTSS1].
109913741 [IL1RAP]/125484712 [IL1RAP] binds 109939107 [PTPRD].
nlgn1 group (nlgn1, nlgn4xa, nlgn3a, 109923069 [NLGN]) binds 109939107 [PTPRD].
mpz binds mpz.
mpz activates pmp22b and 109916863 [MBP].
109911121 [RHOA] group (109911121 [RHOA], 109913495 [RAC1], 109924676 [RAC1], 109938489 [RAC1]) indirectly activates bcar1 and mylka/109910570 [MYLK].
109911121 [RHOA] group activates 109912402 [RDX]/109932054 [RDX]/109918872 [EZR] and 109925669 [ACTN1_4].
109925669 [ACTN1_4] binds 109911251 [ACTB_G1] group.
109912402 [RDX]/109932054 [RDX]/109918872 [EZR] binds 109911251 [ACTB_G1] group.
slitrk3a/slitrk2/109914056 [SLITRK1] binds 109939107 [PTPRD].
nectin3b/109923671 [NECTIN1]/109935469 [NECTIN1] binds 109923671 [NECTIN1]/109935469 [NECTIN1].
109923671 [NECTIN1]/109935469 [NECTIN1] activates afdna.
afdna activates 109921271 [LMO7], ssx2ipa/109916008 [SSX2IP], 109925669 [ACTN1_4], 109938306 [SORBS1], vclb and cdc42.
ssx2ipa/109916008 [SSX2IP] activates 109911251 [ACTB_G1] group.
109921271 [LMO7] activates 109911251 [ACTB_G1] group.
109925669 [ACTN1_4] activates 109911251 [ACTB_G1] group.
cdc42 indirectly activates iqgap1.
109924294 [RAP1B] indirectly activates iqgap1.
109938306 [SORBS1] activates 109911251 [ACTB_G1] group.
vclb activates 109911251 [ACTB_G1] group.
GD1b/D-Galactosyl-N-acetyl-D-galactosaminyl-(N-acetylneuraminyl)-D-galactosyl-D-glucosylceramide/N-Acetylneuraminyl-D-galactosyl-N-acetyl-D-galactosaminyl-(N-acetylneuraminyl)-D-galactosyl-D-glucosylceramide binds 109938432 [MAG].
109938432 [MAG] activates 109919235 [TUBA] group and 109924756 [DYNLL]/109931365 [DYNLL].
nectin3b/109923671 [NECTIN1]/109935469 [NECTIN1] binds nectin3b.
nectin3b activates afdna.
109915222 [TIGIT] binds nectin3b.
cadm1a/nectin3b binds cadm1a.
cadm1a activates mpp3a/109913664 [MPP6].
mpp3a/109913664 [MPP6] indirectly activates 109911251 [ACTB_G1] group.
109923584 [CD84] binds 109923584 [CD84].
109923584 [CD84] activates sh2d1aa/109914043 [SH2D1A], si:ch73-264p11.1, ptpn11b/ptpn11a, inpp5d and csk.
sh2d1aa/109914043 [SH2D1A] activates 109912754 [FYN]/109923406 [LCK].
109912754 [FYN]/109923406 [LCK] activates inpp5d by phosphorylation.
inpp5d indirectly activates dok1b/109932872 [DOK2].
dok1b/109932872 [DOK2] indirectly activates 109916106 [RASA1].
si:ch73-264p11.1 activates 109912754 [FYN].
109912754 [FYN] activates plcg2/109912305 [PLCG1]/109939029 [PLCG1] by phosphorylation.
plcg2/109912305 [PLCG1]/109939029 [PLCG1] indirectly activates Calcium cation.
plcg2/109912305 [PLCG1]/109939029 [PLCG1] indirectly activates mapk1.
109927322 [CRTAM] binds cadm1a.
109917360 [CD226] activates the complex of 109915473 [ITGB2] + 109912754 [FYN].
pik3r3b group (pik3r3b, pik3cd, pik3cb, 109916739 [PIK3R1_2_3]) indirectly activates akt3a/109931632 [AKT].
akt3a/109931632 [AKT] inhibits foxo1a by phosphorylation.
109912924 [LCP2] indirectly activates vav2/109910908 [VAV].
vav2/109910908 [VAV] indirectly activates plcg2/109912305 [PLCG1]/109939029 [PLCG1].
nectin3b binds 109915222 [TIGIT].
inpp5d indirectly inhibits map2k1, pik3r3b group and traf6.

Genes:
109910570: myosin light chain kinase, smooth muscle-like isoform X1 [K00907; EC 2.7.11.18]
mylka (109911905): myosin light chain kinase, smooth muscle [K00907; EC 2.7.11.18]
pik3cd (109915713): phosphatidylinositol 4,5-bisphosphate 3-kinase catalytic subunit delta isoform [K00922; EC 2.7.1.153]
pik3cb (109915990): phosphatidylinositol 4,5-bisphosphate 3-kinase catalytic subunit beta isoform [K00922; EC 2.7.1.153]
109912305: 1-phosphatidylinositol 4,5-bisphosphate phosphodiesterase gamma-1-like [K01116; EC 3.1.4.11]
109939029: 1-phosphatidylinositol 4,5-bisphosphate phosphodiesterase gamma-1 [K01116; EC 3.1.4.11]
ctnnb1 (109912476): catenin beta-1 [K02105]
109916739: phosphatidylinositol 3-kinase regulatory subunit gamma-like [K02649]
pik3r3b (109917303): phosphoinositide-3-kinase, regulatory subunit 3b (gamma) isoform X3 [K02649]
gsk3ba (109910841): glycogen synthase kinase-3 beta [K03083; EC 2.7.11.26]
inpp5d (109914977): phosphatidylinositol 3,4,5-trisphosphate 5-phosphatase 1 [K03084; EC 3.1.3.86]
traf6 (109936672): TNF receptor-associated factor 6 [K03175; EC 2.3.2.27]
109916205: fibrinogen alpha chain-like [K03903]
109916208: fibrinogen alpha chain [K03903]
fgb (109916207): fibrinogen beta chain [K03904]
fgg (109916209): fibrinogen gamma chain isoform X1 [K03905]
pard3aa (109911658): partitioning defective protein 3 [K04237]
109916106: ras GTPase-activating protein 1-like [K04352]
109925871: fibroblast growth factor receptor 1-like [K04362; EC 2.7.10.1]
map2k1 (109922810): dual specificity mitogen-activated protein kinase kinase 1 [K04368; EC 2.7.12.2]
mapk1 (109918415): mitogen-activated protein kinase 1 [K04371; EC 2.7.11.24]
109913495: ras-related C3 botulinum toxin substrate 1 [K04392]
109924676: ras-related C3 botulinum toxin substrate 1 [K04392]
109938489: ras-related C3 botulinum toxin substrate 1-like [K04392]
cdc42 (109936137): cell division control protein 42 homolog [K04393]
109939010: serine/threonine-protein kinase PAK 1-like [K04409; EC 2.7.11.1]
109911747: serine/threonine-protein kinase PAK 2 [K04410; EC 2.7.11.1]
109917844: mitogen-activated protein kinase 9 [K04440; EC 2.7.11.24]
mapk8a (109917855): mitogen-activated protein kinase 8 isoform X1 [K04440; EC 2.7.11.24]
mapk10 (109927876): mitogen-activated protein kinase 10 [K04440; EC 2.7.11.24]
109914201: mitogen-activated protein kinase 14B-like [K04441; EC 2.7.11.24]
109927220: mitogen-activated protein kinase 12 isoform X1 [K04441; EC 2.7.11.24]
109932340: mitogen-activated protein kinase 13-like [K04441; EC 2.7.11.24]
mapk11 (109936687): mitogen-activated protein kinase 11 isoform X1 [K04441; EC 2.7.11.24]
akt3a (109916533): RAC-gamma serine/threonine-protein kinase isoform X1 [K04456; EC 2.7.11.1]
109931632: RAC-beta serine/threonine-protein kinase isoform X1 [K04456; EC 2.7.11.1]
109911121: transforming protein RhoA isoform X1 [K04513]
appa (109935395): amyloid beta A4 protein [K04520]
109913741: interleukin-1 receptor accessory protein [K04723]
125484712: interleukin-1 receptor accessory protein-like [K04723]
109936688: potassium voltage-gated channel Shaker-related subfamily A member 1 [K04874]
109934097: potassium voltage-gated channel Shaker-related subfamily A member 2 [K04875]
kcna4 (109914595): potassium voltage-gated channel Shaker-related subfamily A member 4 [K04877]
109911342: potassium voltage-gated channel Shaker-related subfamily A member 6 [K04879]
109923583: potassium voltage-gated channel KQT-like subfamily member 2 [K04927]
kcnq3 (109918490): potassium voltage-gated channel KQT-like subfamily member 3 [K04928]
109928370: transient receptor potential cation channel subfamily C member 6 [K04969]
kdr (109928943): vascular endothelial growth factor receptor 2 isoform X1 [K05098; EC 2.7.10.1]
ntrk3a (109931414): neurotrophic tyrosine kinase, receptor type 3 [K05101; EC 2.7.10.1]
il1rapl1b (109931371): interleukin-1 receptor accessory protein-like 1-B [K05170]
il1rapl2 (125484852): X-linked interleukin-1 receptor accessory protein-like 2 [K05170]
baiap2a (109920628): brain-specific angiogenesis inhibitor 1-associated protein 2a isoform X1 [K05627]
magi2a (109924514): atrophin-1 interacting protein 1 [K05629]
magi1b (109927388): atrophin-1 interacting protein 3 (BAI1-associated protein 1) [K05631]
109937057: B-cadherin [K05689]
109911251: actin-3 isoform X1 [K05692]
109911698: actin, cytoplasmic type 5 [K05692]
109915807: actin, cytoplasmic type 5-like [K05692]
109915836: actin-3-like isoform X1 [K05692]
109920530: actin, cytoplasmic 1 [K05692]
109925462: actin, non-muscle 6.2 [K05692]
109925500: actin-3-like [K05692]
ptprfa (109927801): receptor-type tyrosine-protein phosphatase F [K05695; EC 3.1.3.48]
109925669: alpha-actinin-1 isoform X1 [K05699]
vclb (109922373): vinculin [K05700]
afdna (109934259): afadin [K05702]
109912754: tyrosine-protein kinase Fyn isoform X1 [K05703; EC 2.7.10.2]
109921818: proto-oncogene tyrosine-protein kinase Src [K05704; EC 2.7.10.2]
109934950: integrin beta-1 [K05719]
bcar1 (109925586): breast cancer anti-estrogen resistance 1 [K05726]
csk (109932750): tyrosine-protein kinase CSK [K05728; EC 2.7.10.4]
109910908: guanine nucleotide exchange factor VAV [K05730]
vav2 (109938340): guanine nucleotide exchange factor VAV [K05730]
109911891: serine/threonine-protein kinase PAK 3-like isoform X1 [K05733; EC 2.7.11.1]
pak5 (109914891): serine/threonine-protein kinase PAK 5 [K05736; EC 2.7.11.1]
git1 (109933634): ARF GTPase-activating protein GIT1 isoform X1 [K05737]
109914071: actin-related protein 2/3 complex subunit 5-like protein [K05754]
arpc4 (109910866): actin-related protein 2/3 complex subunit 4 isoform X1 [K05755]
arpc3 (109911398): actin-related protein 2/3 complex subunit 3 [K05756]
109920336: actin-related protein 2/3 complex subunit 1B-like [K05757]
109921031: actin-related protein 2/3 complex subunit 1A-B [K05757]
arpc2 (109922679): actin-related protein 2/3 complex subunit 2 [K05758]
109912402: radixin [K05762]
109932054: radixin-like [K05762]
lyn (109918542): tyrosine-protein kinase Lyn isoform X1 [K05854; EC 2.7.10.2]
109923406: lymphocyte cell-specific protein tyrosine kinase [K05856; EC 2.7.10.2]
plcg2 (109928136): 1-phosphatidylinositol 4,5-bisphosphate phosphodiesterase gamma-2 [K05859; EC 3.1.4.11]
prkci (109927657): protein kinase C iota type [K06069; EC 2.7.11.13]
109923671: nectin-1-like isoform X1 [K06081]
109935469: nectin-1-like [K06081]
109921271: F-box protein 20 [K06084]
109916008: afadin- and alpha-actinin-binding protein-like [K06085]
ssx2ipa (109921773): LOW QUALITY PROTEIN: synovial sarcoma, X breakpoint 2 interacting protein a [K06085]
109938306: sorbin and SH3 domain containing protein 1 [K06086]
109927017: partitioning defective 6 homolog alpha-like [K06093]
109918161: multiple PDZ domain protein [K06095]
109910664: tight junction protein 2 [K06098]
sptan1 (109933704): spectrin alpha chain, non-erythrocytic 1 isoform X1 [K06114]
sptbn1 (109932283): spectrin beta, non-erythrocytic 1/4/5 [K06115]
sptbn5 (109933536): spectrin beta, non-erythrocytic 1/4/5 [K06115]
109936278: T-cell surface antigen CD2-like [K06449]
109915473: integrin beta-2-like [K06464]
itga4 (109913657): integrin alpha-4 [K06483]
ncam1a (109910883): neural cell adhesion molecule 1a isoform X1 [K06491]
109914221: integrin beta-3 isoform X1 [K06493]
109923584: SLAM family member 5-like [K06511]
109933327: hepatic lectin-like isoform X1 [K06563]
109917360: CD226 antigen isoform X1 [K06567]
nectin3b (109914694): nectin-3-like protein [K06592]
109930229: tyrosine-protein kinase ABL1-like [K06619; EC 2.7.10.2]
nrp1a (109935768): neuropilin-1a isoform X1 [K06724]
jam2a (109933809): junctional adhesion molecule 2A [K06735]
109918703: cadherin-2 [K06736]
robo2 (109919741): roundabout homolog 2 [K06754]
robo3 (109930029): roundabout, axon guidance receptor 3 [K06755]
nrcama (109917830): neuronal cell adhesion molecule [K06756]
nfasca (109920907): neurofascin [K06757]
cntn1b (109911150): contactin 1 [K06759]
mpz (125488019): myelin protein zero [K06770]
109938432: sialic acid-binding Ig-like lectin 12 [K06771]
109939107: receptor-type tyrosine-protein phosphatase delta [K06777; EC 3.1.3.48]
109930527: receptor-type tyrosine-protein phosphatase S [K06778; EC 3.1.3.48]
cadm1a (109922191): cell adhesion molecule 1 [K06781]
robo4 (109930032): roundabout, axon guidance receptor 4 [K06784]
125482589: junctional adhesion molecule 3 [K06785]
109918244: junctional adhesion molecule 4 [K06786]
109918445: endothelial cell adhesion molecule [K06787]
cxadr (109932775): coxsackievirus and adenovirus receptor [K06788]
109911439: neuropilin-2-like isoform X1 [K06819]
slit2 (109920161): slit 2 [K06839]
ntn1a (109912494): netrin 1 [K06843]
109927111: netrin 1 [K06843]
foxo1a (109926926): forkhead box protein O1 [K07201]
ptpn11b (109926577): tyrosine-protein phosphatase non-receptor type 11b [K07293; EC 3.1.3.48]
ptpn11a (109932773): tyrosine-protein phosphatase non-receptor type 11 [K07293; EC 3.1.3.48]
109912924: lymphocyte cytosolic protein 2 [K07361]
nck1b (109917774): cytoplasmic protein NCK1 isoform X2 [K07365]
109919235: tubulin alpha-1B chain-like isoform X1 [K07374]
109921125: tubulin alpha-1B chain-like [K07374]
109923094: tubulin alpha-1B chain-like [K07374]
109924346: tubulin alpha-1C chain isoform X1 [K07374]
109924431: tubulin alpha chain-like [K07374]
109925445: tubulin alpha chain [K07374]
109936906: tubulin alpha chain-like [K07374]
109936907: tubulin alpha-4A chain-like [K07374]
109936908: tubulin alpha-1D chain [K07374]
109938199: tubulin alpha-3 chain-like [K07374]
109938200: tubulin alpha-3 chain-like [K07374]
125480938: tubulin alpha-1D chain-like [K07374]
109910662: tubulin beta-4B chain [K07375]
109914558: tubulin beta chain-like isoform X1 [K07375]
109916023: tubulin beta chain-like isoform X1 [K07375]
109919686: tubulin beta-5 chain [K07375]
109926158: tubulin beta chain [K07375]
109930153: tubulin beta chain-like [K07375]
109931240: tubulin beta-4B chain-like [K07375]
109931241: tubulin beta-4B chain-like isoform X1 [K07375]
109937237: tubulin beta chain-like [K07375]
109938363: tubulin beta-4 chain-like isoform X1 [K07375]
125481339: tubulin beta-3 chain [K07375]
nlgn1 (109911948): neuroligin-1 [K07378]
nlgn4xa (109919286): neuroligin 4 X-linked a isoform X1 [K07378]
109923069: neuroligin-1-like isoform X1 [K07378]
nlgn3a (109931207): neuroligin-3a isoform X1 [K07378]
cntnap1 (109922286): contactin associated protein 1 [K07379]
109913433: contactin associated protein-like 2 [K07380]
lrrc4ca (109917243): netrin-G1 ligand [K07523]
srgap2 (109916625): SLIT-ROBO Rho GTPase-activating protein 2 isoform X1 [K07526]
srgap3 (109922643): SLIT-ROBO Rho GTPase-activating protein 3 isoform X1 [K07526]
109924294: ras-related protein Rap-1b [K07836]
109916811: ADP-ribosylation factor 6-like [K07941]
109917540: ADP-ribosylation factor 6-like [K07941]
109918061: ADP-ribosylation factor 6 [K07941]
si:ch73-264p11.1 (109924445): SH2 domain-containing protein 1B [K07989]
109914043: SH2 domain-containing protein 1A [K07990]
sh2d1aa (109927344): SH2 domain-containing protein 1A [K07990]
109918872: ezrin-like [K08007]
125480966: rap guanine nucleotide exchange factor 2-like [K08018]
109927338: Rap guanine nucleotide exchange factor 6 [K08020]
109928744: ankyrin-2 [K09255]
ank3b (109921391): ankyrin-3 [K09259]
109913798: myosin-9-like [K10352]
109916081: myosin-11-like [K10352]
109930294: myosin-10 isoform X1 [K10352]
109924756: dynein light chain LC6, flagellar outer arm [K10418]
109931365: dynein light chain 2, cytoplasmic [K10418]
109934900: microtubule-associated protein 2 [K10430]
109925643: myosin light polypeptide 6-like isoform X1 [K12751]
109933200: myosin regulatory light polypeptide 9 [K12755]
109927812: myosin regulatory light chain 2, smooth muscle minor isoform [K12757]
109915467: CD2-associated protein isoform X1 [K13738]
dok1b (109915912): docking protein 1 [K14752]
109919852: regulating synaptic membrane exocytosis protein 1-like [K15291]
109931831: ELKS\/Rab6-interacting\/CAST family member 1-like isoform X1 [K16072]
109915222: T-cell immunoreceptor with Ig and ITIM domains [K16350]
lrfn5a (109935265): leucine-rich repeat and fibronectin type-III domain-containing protein 5 [K16358]
125480970: leucine-rich repeat and fibronectin type III domain-containing protein 1-like protein [K16358]
lrrc4ba (109916864): netrin-G3 ligand [K16360]
109927322: cytotoxic and regulatory T-cell molecule [K16361]
gldn (109931472): gliomedin [K16364]
iqgap1 (109916564): ras GTPase-activating-like protein IQGAP1 [K16848]
actr2a (109922016): actin-related protein 2-A [K17260]
109916863: myelin basic protein isoform X1 [K17269]
109927026: podocin [K18268]
109922571: actin-related protein 3 [K18584]
109933155: actin-related protein 3B [K18584]
pmp22b (109936393): peripheral myelin protein 22 [K19289]
nck2b (109936440): cytoplasmic protein NCK2 [K19862]
109911204: protein MTSS 2-like [K20128]
109927803: protein MTSS 1 isoform X1 [K20128]
109932872: docking protein 2-like isoform X1 [K20234]
grip1 (109928361): glutamate receptor-interacting protein 1 isoform X1 [K20251]
grip2b (109933770): glutamate receptor-interacting protein 2 [K20251]
109922660: caskin-2-like [K21952]
caskin1 (109934070): caskin-1 isoform X1 [K21952]
125481460: neural Wiskott-Aldrich syndrome protein-like [K23612]
109918809: spectrin beta, non-erythrocytic 2 [K23932]
mpp3a (109934077): MAGUK p55 subfamily member 3 [K24049]
109914056: SLIT and NTRK-like protein 1 [K25832]
slitrk2 (109933904): SLIT and NTRK-like protein 2 [K25833]
slitrk3a (109927291): SLIT and NTRK-like protein 3 [K25834]
slitrk5 (109930542): SLIT and NTRK-like protein 5 [K25836]
slitrk6 (109919093): SLIT and NTRK-like protein 6 [K25837]
109913884: liprin-alpha-4-like [K26226]
109915634: liprin-alpha-3 [K26226]
ppfia2 (109935569): liprin-alpha-2 [K26226]
109913664: MAGUK p55 subfamily member 6 [K28619]
